A KEGG organism pathway
Organism: Nitrosomonas europaea (Prokaryotes > Bacteria > Betaproteobacteria > Nitrosomonas)
Genes are placed on KEGG's reference pathway by orthology. The organism may not use every step.

Reaction sequence 1:
(1) Pantothenate => D-4'-Phosphopantothenate. ATP + Pantothenate <=> ADP + D-4'-Phosphopantothenate (R03018, EC 2.7.1.33). Catalysed by type III pantothenate kinase: birA (NE2459).
(2) D-4'-Phosphopantothenate => (R)-4'-Phosphopantothenoyl-L-cysteine. CTP + D-4'-Phosphopantothenate + L-Cysteine <=> CMP + Diphosphate + (R)-4'-Phosphopantothenoyl-L-cysteine (R04231, EC 6.3.2.5). Catalysed by phosphopantothenoylcysteine decarboxylase / phosphopantothenate---cysteine ligase: dfp (NE1463).
(3) (R)-4'-Phosphopantothenoyl-L-cysteine => Pantetheine 4'-phosphate. (R)-4'-Phosphopantothenoyl-L-cysteine <=> Pantetheine 4'-phosphate + CO2 (R03269, EC 4.1.1.36). Catalysed by phosphopantothenoylcysteine decarboxylase / phosphopantothenate---cysteine ligase: dfp.
(4) Pantetheine 4'-phosphate <=> Dephospho-CoA. ATP + Pantetheine 4'-phosphate <=> Diphosphate + Dephospho-CoA (R03035, EC 2.7.7.3). Catalysed by pantetheine-phosphate adenylyltransferase: coaD (NE0968).
(5) Dephospho-CoA => CoA. ATP + Dephospho-CoA <=> ADP + CoA (R00130, EC 2.7.1.24). Catalysed by dephospho-CoA kinase: NE0598.

Reaction sequence 2 (genes listed for only part of it):
(1) L-Valine <=> 3-Methyl-2-oxobutanoic acid. L-Valine + 2-Oxoglutarate <=> 3-Methyl-2-oxobutanoic acid + L-Glutamate (R01214, EC 2.6.1.42). Catalysed by branched-chain amino acid aminotransferase: ilvE (NE1893).
(2) 3-Methyl-2-oxobutanoic acid => 2-Dehydropantoate. 5,10-Methylenetetrahydrofolate + 3-Methyl-2-oxobutanoic acid + H2O <=> Tetrahydrofolate + 2-Dehydropantoate (R01226, EC 2.1.2.11). Catalysed by 3-methyl-2-oxobutanoate hydroxymethyltransferase: panB (NE0072).
(3) 2-Dehydropantoate <=> (R)-Pantoate. Reaction R02472. No gene is listed for this step.
(4) New starting compound: L-Aspartate => beta-Alanine. Reaction R00489. No gene is listed for this step.
(5) (R)-Pantoate + beta-Alanine => Pantothenate. ATP + (R)-Pantoate + beta-Alanine <=> AMP + Diphosphate + Pantothenate (R02473, EC 6.3.2.1). Catalysed by pantoate--beta-alanine ligase: panC (NE0073).

Further reactions:
  CoA + Apo-[acyl-carrier protein] => Acyl-carrier protein + Adenosine 3',5'-bisphosphate. CoA + Apo-[acyl-carrier protein] <=> Adenosine 3',5'-bisphosphate + Acyl-carrier protein (R01625, EC 2.7.8.7). Catalysed by holo-[acyl-carrier protein] synthase: acpS (NE2321).
  Pyruvate => (S)-2-Acetolactate. (S)-2-Acetolactate + CO2 <=> 2 Pyruvate (R00226, EC 2.2.1.6). Catalysed by acetolactate synthase I/II/III large subunit: ilvI (NE1325); acetolactate synthase I/III small subunit: ilvH (NE1324).
  (S)-2-Acetolactate => (R)-2,3-Dihydroxy-3-methylbutanoate. (R)-2,3-Dihydroxy-3-methylbutanoate + NADP+ <=> (S)-2-Acetolactate + NADPH + H+ (R04439, EC 1.1.1.86). Catalysed by ketol-acid reductoisomerase: ilvC (NE1323).
  (R)-2,3-Dihydroxy-3-methylbutanoate => 3-Methyl-2-oxobutanoic acid. (R)-2,3-Dihydroxy-3-methylbutanoate <=> 3-Methyl-2-oxobutanoic acid + H2O (R04441, EC 4.2.1.9). Catalysed by dihydroxy-acid dehydratase: NE0104.
  Pantetheine => Pantetheine 4'-phosphate. ATP + Pantetheine <=> ADP + Pantetheine 4'-phosphate (R02971, EC 2.7.1.33). Catalysed by type III pantothenate kinase: birA.
  N-((R)-Pantothenoyl)-L-cysteine => (R)-4'-Phosphopantothenoyl-L-cysteine. ATP + N-((R)-Pantothenoyl)-L-cysteine <=> ADP + (R)-4'-Phosphopantothenoyl-L-cysteine (R04391, EC 2.7.1.33). Catalysed by type III pantothenate kinase: birA.

This pathway is Pantothenate and CoA biosynthesis - Nitrosomonas europaea.
KEGG pathway neu00770
Class: Metabolism > Metabolism of cofactors and vitamins

Modules complete in this genome:
  Valine/isoleucine biosynthesis, pyruvate => valine / 2-oxobutanoate => isoleucine (M00019)
  Coenzyme A biosynthesis, pantothenate => CoA (M00120)
